Organism: Vitis vinifera
Source: GrapeCyc enzyme list, placed on PMN pathways by enzyme name (computationally predicted pathway/genome database)

Reactions in order:
1. S-adenosyl-L-methionine + salicylate => methylsalicylate + S-adenosyl-L-homocysteine (EC 2.1.1.274)
   enzyme: salicylate 1-O-methyltransferase, encoded by Vitvi04g02111, Vitvi04g02114, Vitvi04g02116, Vitvi04g02117, Vitvi04g02122, Vitvi04g02123, Vitvi04g02125, Vitvi04g04351, Vitvi04g04354, Vitvi04g04355, Vitvi04g04356, Vitvi04g04357, Vitvi04g04358, Vitvi04g01338, Vitvi04g01339, Vitvi04g01342, Vitvi03g00299, Vitvi03g00300

Genes (18): Vitvi04g02111, Vitvi04g02114, Vitvi04g02116, Vitvi04g02117, Vitvi04g02122, Vitvi04g02123, Vitvi04g02125, Vitvi04g04351, Vitvi04g04354, Vitvi04g04355, Vitvi04g04356, Vitvi04g04357, Vitvi04g04358, Vitvi04g01338, Vitvi04g01339, Vitvi04g01342, Vitvi03g00299, Vitvi03g00300

This is the pathway methylsalicylate biosynthesis

Identifier: PWY18C3-22
Pathway class: Salicylate Biosynthesis
Linked pathways: methylsalicylate -> methylsalicylate degradation -> phenylpropanoid volatiles glycoconjugation (tomato); salicylate -> salicylate biosynthesis II
Expected taxonomic range: Magnoliopsida
Expected taxonomic range: Magnoliopsida
References: PMID 9881368, 24692651, 23955880, 26197563, 16222805, 11960742, 20462477, 23383981, 12921438, 8880210, 17810266, 15283665, 17904410, 17916738, 17916698, 19131332, 21311035, 20070566, 20059742

Summary (from the reference record of this pathway):
The organic volatile methylsalicylate is one of the more than 400 identified volatile organic compounds (VOCs) in plants detected so far [PMID 9881368] which play important roles in defining taste and aroma in fruits such as tomato [PMID 24692651]. But VOCs also represent compounds involved in plant defense through luring predators to plants preyed on by pests [PMID 23955880, 26197563, 16222805] and reproductive biology by attracting pollinators [PMID 11960742, 20462477, 23383981, 12921438]. Although hundreds of VOCs have been found in tomato, methylsalicylate belongs to the few aroma and flavor forming volatile compounds which are above the range of olfactory threshold perceivable by humans. Methylsalicylate is the principal compound (98%) found in essential oil of the perennial plant wintergreen (Gaultheria procumbens) and has been frequently used as food and medicinal additive claimed to have contributed to a drop in cardiovascular mortality in the United States. On the other side, methylsalicylate has also been under investigation because of potential poisoning effects on humans [PMID 8880210]. The catalyzing enzyme, i.e. salicylate 1-O-methyltransferase has been first characterized from Clarkia breweri which is also a member of a new methyltransferase family referred to as SABATH. Salicylate is known as an hormone that is involved in systemic disease resistant in plants, also referred to as systemic acquired resistance (SAR) [PMID 17810266, 15283665, 17904410] but growing evidence points to methylsalicylate as the transmitted signal [PMID 17916738, 17916698, 19131332, 21311035]. However, in order to initiate SAR methylsalicylate must be converted back to salicylate at the target location because in many cases O-methylester of plant hormones have been shown to be ineffective (see methylsalicylate degradation). In tomato, a cDNA encoding a salicylate O-methyltransferase (SAMT1) has been identified, cloned and expressed in E. coli and subsequently subjected to biochemical assays to determine catalytic properties of the enzyme [PMID 20070566]. It could be demonstrated that the SAMT1 encoded protein was very specific for salicylate forming methylsalicylate, hence acting as a salicylate 1-O-methyltransferase. This finding was confirmed by in vivo experiments with sense and antisense transgenic plants either producing significantly more methylsalicylate than control plants or significantly less of the methylsalicylate product [PMID 20070566]. In addition, silencing SAMT1 resulted in a higher infection rate by spider mites (Tetranychus urticae) in tomato because this plant pest became virtually undetectable for their predators. The switching-off of SAMT1 also made tomato plants more prone towards the root fungus Fusarium oxysporum indicating that SAMT1 and its encoded enzyme is able to interfere with direct and indirect plant defense reactions [PMID 20059742].
